MapMan bin: Enzyme classification > EC_5 isomerases > EC_5.4 intramolecular transferase
Species: Durio zibethinus
Database: MapMan bin assignment (PLAZA 5.0)
Identifier: 50.5.4
Parent bin: Enzyme classification > EC_5 isomerases

Genes assigned to this bin (5):
- Duzib116G0925
- Duzib151G0059
- Duzib151G0937
- Duzib205G1422
- Duzib212G0650
